Organism: Actinoplanes missouriensis 431. Proteins placed by automatic annotation (unreviewed entries).

Sub-pathway: phenylpyruvate from prephenate
Step 1 of 1: prephenate dehydratase (EC 4.2.1.51). Genes: pheA (AMIS_80470, I0HJT0)
  prephenate + H(+) = 3-phenylpyruvate + CO2 + H2O [RHEA:21648]

Pathway: L-phenylalanine biosynthesis (amino-acid biosynthesis) in Actinoplanes missouriensis 431.
